2-deoxy-D-ribose 1-phosphate degradation in Mycoplasmopsis fermentans PG18

Class: Carbohydrate degradation. Proteins placed by automatic annotation (unreviewed entries).

Sub-pathway: D-glyceraldehyde 3-phosphate and acetaldehyde from 2-deoxy-alpha-D-ribose 1-phosphate
Step 2 of 2: deoxyribose-phosphate aldolase (EC 4.1.2.4). Genes: deoC (MBIO_0419, C4XEW2)
  2-deoxy-D-ribose 5-phosphate = D-glyceraldehyde 3-phosphate + acetaldehyde [RHEA:12821]
